Pyridoxine 5'-phosphate biosynthesis in Candidatus Kinetoplastidibacterium galati TCC219

Class: Cofactor biosynthesis. Proteins placed by automatic annotation (unreviewed entries).

Sub-pathway: pyridoxine 5'-phosphate from D-erythrose 4-phosphate
Step 3 of 5: phosphoserine transaminase (EC 2.6.1.52). Genes: serC (ST1E_0774, M1L996)
  4-(phosphooxy)-L-threonine + 2-oxoglutarate = (R)-3-hydroxy-2-oxo-4-phosphooxybutanoate + L-glutamate [RHEA:16573]
  O-phospho-L-serine + 2-oxoglutarate = 3-phosphooxypyruvate + L-glutamate [RHEA:14329]
Step 5 of 5: pyridoxine 5'-phosphate synthase (EC 2.6.99.2). Genes: pdxJ (ST1E_0449, M1LTM6)
  3-amino-2-oxopropyl phosphate + 1-deoxy-D-xylulose 5-phosphate = pyridoxine 5'-phosphate + phosphate + 2 H2O + H(+) [RHEA:15265]
